Pyrimidine salvage in Asaia bogorensis NBRC 16594

Genome GCF_001547995.1 (Alphaproteobacteria); 7 of 11 orthologous groups present.

- Cdd, Cytidine deaminase (COG0295; EC 3.5.4.5): Asbog_RS08495 (WP_062164797.1, 142 aa)
- SsnA, Cytosine deaminase (COG0402; EC 3.5.4.1): Asbog_RS05175 (WP_062164319.1, 452 aa), Asbog_RS07395 (WP_171840675.1, 454 aa)
- Upp, Uracil phosphoribosyltransferase (COG0035; EC 2.4.2.9): Asbog_RS03860 (WP_023978953.1, 213 aa)
- NrdB, Ribonucleotide reductase beta subunit (COG0208; EC 1.17.4.1): Asbog_RS08255 (WP_062164769.1, 341 aa)
- NrdA, Ribonucleotide reductase alpha subunit (COG0209; EC 1.17.4.1): Asbog_RS08265 (WP_083510969.1, 617 aa)
- Tdk, Thymidine kinase (COG1435; EC 2.7.1.21): Asbog_RS08100 (WP_231944539.1, 176 aa)
- URH1, Pyrimidine-specific ribonucleoside hydrolase (COG1957; EC 3.2.2.8): Asbog_RS02120 (WP_023979698.1, 314 aa), Asbog_RS02380 (WP_231944635.1, 398 aa), Asbog_RS10250 (WP_083510825.1, 361 aa)
Not found in this genome: PyrR (COG2065), Udk (COG0572), DeoA (COG0213), Udp (COG2820)
